A KEGG organism pathway
Organism: Fusobacterium watanabei (Prokaryotes > Bacteria > Fusobacteriota > Fusobacterium)
The steps and any description are KEGG's general ones. This genome's genes are matched to them by orthology.
Only part of this genome's gene assignments is listed here.

Reactions:
  Nicotinate D-ribonucleotide <=> Deamino-NAD+. ATP + Nicotinate D-ribonucleotide <=> Diphosphate + Deamino-NAD+ (R03005, EC 2.7.7.18). Catalysed by nicotinate-nucleotide adenylyltransferase: nadD (CCUG74246_08440).
  Deamino-NAD+ => NAD+. ATP + Deamino-NAD+ + Ammonia <=> AMP + Diphosphate + NAD+ (R00189, EC 6.3.1.5). Catalysed by NAD+ synthase: nadE (CCUG74246_04285).
  Nicotinate D-ribonucleotide <=> Nicotinate. Nicotinate D-ribonucleotide + Diphosphate + ADP + Orthophosphate <=> Nicotinate + 5-Phospho-alpha-D-ribose 1-diphosphate + ATP + H2O + H+ (R01724, EC 6.3.4.21). Catalysed by nicotinate phosphoribosyltransferase: pncB (CCUG74246_05310).
  Nicotinate D-ribonucleoside <=> Nicotinate. Nicotinate D-ribonucleoside + Orthophosphate <=> Nicotinate + alpha-D-Ribose 1-phosphate + H+ (R02295, EC 2.4.2.1). Catalysed by purine-nucleoside phosphorylase: deoD (CCUG74246_09120).
  Nicotinamide D-ribonucleotide <=> NAD+. ATP + Nicotinamide D-ribonucleotide <=> Diphosphate + NAD+ (R00137, EC 2.7.7.18). Catalysed by nicotinate-nucleotide adenylyltransferase: nadD.
  NAD+ => Nicotinamide. NAD+ + Histone N6-acetyl-L-lysine + H2O <=> Nicotinamide + Histone-L-lysine + O-Acetyl-ADP-ribose + H+ (R10633, EC 2.3.1.286). Catalysed by NAD-dependent protein deacetylase/lipoamidase: cobB (CCUG74246_05530).
  NAD+ => Nicotinamide. NAD+ + Protein N6-acetyl-L-lysine + H2O <=> Nicotinamide + Protein lysine + O-Acetyl-ADP-ribose + H+ (R10634, EC 2.3.1.286). Catalysed by NAD-dependent protein deacetylase/lipoamidase: cobB.
  Nicotinamide-beta-riboside <=> Nicotinamide. Nicotinamide-beta-riboside + Orthophosphate <=> Nicotinamide + alpha-D-Ribose 1-phosphate (R02294, EC 2.4.2.1). Catalysed by purine-nucleoside phosphorylase: deoD.

The pathway described above: Nicotinate and nicotinamide metabolism - Fusobacterium watanabei
KEGG pathway fwt00760
Class: Metabolism > Metabolism of cofactors and vitamins
